# Ubiquinone and other terpenoid-quinone biosynthesis - Streptomyces explomaris
KEGG pathway sexp00130
Organism: Streptomyces explomaris (Prokaryotes > Bacteria > Actinomycetota > Streptomyces)
Projected from a reference pathway through KEGG orthologs, so not all of it need apply to this organism.
Only part of this genome's gene assignments is listed here.
Class: Metabolism > Metabolism of cofactors and vitamins

Menaquinone biosynthesis, modified futalosine pathway (module M00931, partly present)
1. Chorismate => 3-[(1-Carboxyvinyl)oxy]benzoate. Chorismate <=> 3-[(1-Carboxyvinyl)oxy]benzoate + H2O (R10666, EC 4.2.1.151). Catalysed by chorismate dehydratase: SLV14_004422.
2. 3-[(1-Carboxyvinyl)oxy]benzoate => 6-Amino-6-deoxyfutalosine. S-Adenosyl-L-methionine + 3-[(1-Carboxyvinyl)oxy]benzoate + H2O <=> 6-Amino-6-deoxyfutalosine + L-Methionine + HCO3- (R10667, EC 2.5.1.120). Catalysed by aminodeoxyfutalosine synthase: mqnE (SLV14_000453), mqnE (SLV14_004409).
3. 6-Amino-6-deoxyfutalosine => Dehypoxanthine futalosine. Reaction R10668.
4. Dehypoxanthine futalosine => Cyclic dehypoxanthine futalosine. Dehypoxanthine futalosine + S-Adenosyl-L-methionine <=> Cyclic dehypoxanthine futalosine + 5'-Deoxyadenosine + L-Methionine (R08588, EC 1.21.98.1). Catalysed by cyclic dehypoxanthinyl futalosine synthase: mqnC (SLV14_000455), mqnC (SLV14_004424).
5. Cyclic dehypoxanthine futalosine => 1,4-Dihydroxy-6-naphthoate. Cyclic dehypoxanthine futalosine <=> 1,4-Dihydroxy-6-naphthoate + Glycerone (R08589, EC 4.1.99.29). Catalysed by 5,8-dihydroxy-2-naphthoate synthase: SLV14_003169.
